Pathway: Human papillomavirus infection - Panthera pardus (leopard)
KEGG pathway ppad05165
Organism: Panthera pardus (leopard) (Eukaryotes > Animals > Mammals > Carnivora)
Derived from the reference map by orthology, which does not show that the pathway is active here.
Class: Human Diseases > Infectious disease: viral

Human papillomavirus (HPV) is a non-enveloped, double-stranded DNA virus. HPV infect mucoal and cutaneous epithelium resulting in several types of pathologies, most notably, cervical cancer. All types of HPV share a common genomic structure and encode eight proteins: E1, E2, E4, E5, E6, and E7 (early) and L1 and L2 (late). It has been demonstrated that E1 and E2 are involved in viral transcription and replication. The functions of the E4 protein is not yet fully understood. E5, E6, and E7 act as oncoproteins. E5 inhibits the V-ATPase, prolonging EGFR signaling and thereby promoting cell proliferation. The expression of E6 and E7 not only inhibits the tumor suppressors p53 and Rb, but also alters additional signalling pathways. Among these pathways, PI3K/Akt signalling cascade plays a very important role in HPV-induced carcinogenesis. The L1 and L2 proteins form icosahedral capsids for progeny virion generation.

Interactions and regulation (reference wiring, genes placed by orthology)
* Key: -> activation, -| inhibition, => induced expression, =| repressed expression, --- binding, -+- dissociation, ..> indirect effect, -/- lost interaction, ... state change.
* WNT1 group (WNT1, WNT2, WNT2B, WNT3A, WNT3, WNT4, WNT5B, WNT5A, WNT6, WNT7A, WNT7B, WNT8A, WNT8B, WNT9A, WNT9B, WNT10B, WNT10A, WNT11, WNT16) -> FZD7 group (FZD7, FZD1, FZD2, FZD3, FZD4, FZD5, FZD8, FZD6, FZD9, FZD10, 109276176 [FZD5_8])
* FZD7 group -> DVL2/DVL1/DVL3
* DVL2/DVL1/DVL3 -| GSK3B
* the complex of GSK3B + AXIN1/AXIN2 + APC2/APC -| CTNNB1
* the complex of PARD6G/PARD6A/PARD6B + PRKCI/PRKCZ + CDC42 + PARD3 --- the complex of MAGI1 + PTEN
* UBE3A -| the complex of 109255850 [CRB3] + PATJ + PALS1; the complex of MAGI1 + PTEN; the complex of SCRIB + DLG1/DLG2/DLG3 + LLGL1/LLGL2
* TLR3 -> TICAM1
* TICAM1 -> TRAF3
* TRAF3 -> the complex of IKBKE + TBK1
* the complex of IKBKE + TBK1 -> IRF3
* IRF3 => IFNB1
* UBE3A -> CTNNB1
* CTNNB1 --- TERT
* TERT --- TCF7/TCF7L1/TCF7L2
* EP300/CREBBP -> TP53
* TADA3 -> TP53
* VWF group (VWF, THBS1, THBS2, COMP, THBS3, THBS4, FN1, COL1A1, COL1A2, COL2A1, COL4A6, COL4A5, COL4A1, COL4A2, COL4A4, COL4A3, COL6A2, COL6A1, COL6A5, COL6A6, COL6A3, COL9A1, COL9A3, COL9A2, LAMA1, LAMA2, LAMA5, LAMA3, LAMA4, LAMB1, LAMB2, LAMB3, LAMB4, LAMC1, LAMC2, LAMC3, CHAD, RELN, SPP1, VTN, TNN, TNR, TNXB, TNC, IBSP, 109258923 [COL6A], 109261967 [SPP1]) -> the complex of ITGA1 group (ITGA1, ITGA2, ITGA2B, ITGA3, ITGA4, ITGA5, ITGA6, ITGA7, ITGA8, ITGA9, ITGA10, ITGA11, ITGAV) + ITGB1 group (ITGB1, ITGB4, ITGB5, ITGB6, ITGB7, ITGB8) + PTK2
* TNF -> TNFRSF1A
* FASLG -> FAS
* FAS -> FADD
* FADD -> CASP8
* CASP8 -> CASP3
* TRADD -> FADD
* PTK2 -> PXN
* PTEN -| Phosphatidylinositol-3,4,5-trisphosphate
* Phosphatidylinositol-3,4,5-trisphosphate -> AKT3/AKT2/AKT1
* AKT3/AKT2/AKT1 -| the complex of TSC1 + TSC2; FOXO1
* AKT3/AKT2/AKT1 -| BAD; GSK3B (phosphorylation)
* AKT3/AKT2/AKT1 -> IKBKG group (IKBKG, CHUK, IKBKB, 109261721 [IKBKG]); MDM2 (phosphorylation)
* AKT3/AKT2/AKT1 -> VEGFA (indirect effect)
* the complex of TSC1 + TSC2 -| RHEB
* RHEB -> MTOR
* MTOR -> RPS6KB2/RPS6KB1 (phosphorylation)
* MTOR -| EIF4EBP1 (phosphorylation)
* IKBKG group -> NFKB1/RELA (indirect effect)
* GSK3B -| CCND1 (phosphorylation)
* FOXO1 => CDKN1B; CDKN1A
* CDKN1A -| the complex of CDK2 + CCNE1/CCNE2
* the complex of CDK2 + CCNE1/CCNE2 -> RB1/RBL1/RBL2
* RB1/RBL1/RBL2 -+- E2F1
* E2F1 => CCNA2/CCNA1; CCNE1/CCNE2
* CDKN1B -| the complex of CDK4/CDK6 + CCND1/CCND2/CCND3; the complex of CDK2 + CCNE1/CCNE2
* the complex of CDK4/CDK6 + CCND1/CCND2/CCND3 -> RB1/RBL1/RBL2
* MDM2 -| TP53
* UBE3A -| the complex of TSC1 + TSC2 (phosphorylation)
* PPP2CA group (PPP2CA, PPP2CB, PPP2R1A, PPP2R1B, PPP2R2B, PPP2R2D, PPP2R2C, PPP2R2A, PPP2R3C, PPP2R3B, PPP2R3A, PPP2R5B, PPP2R5A, PPP2R5E, PPP2R5D, PPP2R5C) -| AKT3/AKT2/AKT1
* UBE3A -| TP53
* TP53 => CDKN1B; CDKN1A
* PSMC1 -> RB1/RBL1/RBL2
* PDGFRB -> PIK3CB group (PIK3CB, PIK3CD, PIK3CA, PIK3R2, PIK3R3, PIK3R1); GRB2
* PIK3CB group -> Phosphatidylinositol-3,4,5-trisphosphate
* GRB2 -> SOS1/SOS2
* SOS1/SOS2 -> HRAS/KRAS/NRAS
* HRAS/KRAS/NRAS -> RAF1
* RAF1 -> MAP2K1/MAP2K2 (phosphorylation)
* MAP2K1/MAP2K2 -> MAPK1/MAPK3 (phosphorylation)
* EGF -> EGFR
* EGFR -> GRB2
* EGFR => PTGS2
* EGFR -> PIK3CB group (indirect effect)
* PTGS2 -> Prostaglandin E2
* ATP6V1A group (ATP6V1A, ATP6V1B1, ATP6V1B2, ATP6V1C2, ATP6V1C1, ATP6V1D, ATP6V1E1, ATP6V1E2, ATP6V1F, ATP6V1G3, ATP6V1G2, ATP6V1G1, ATP6V1H, TCIRG1, ATP6V0A1, ATP6V0A4, ATP6V0A2, ATP6V0D2, ATP6V0D1, ATP6V0E1, ATP6V0E2, ATP6V0C, ATP6V0B, ATP6AP1) -| EGFR
* UBE3A -| NFX1
* NFX1 =| TERT
* the complex of HDAC1/HDAC2 + CHD4 -| IRF1
* IRF1 => IFNB1
* Prostaglandin E2 -> PTGER4
* PTGER4 -> 109253465 [GNAS]/109253466 [GNAS]
* 109253465 [GNAS]/109253466 [GNAS] -> 3',5'-Cyclic AMP (indirect effect)
* 3',5'-Cyclic AMP -> PRKACB/PRKACA
* PRKACB/PRKACA -> CREB1 group (CREB1, CREB3L1, CREB3L3, CREB3L4, CREB3L2, CREB3, CREB5)
* PRKACB/PRKACA -| BAX/109253093 [BAX]/109253096 [BAX] (phosphorylation)
* CREB1 group => PTGER4
* IFNB1 group (IFNB1, 109247112 [IFNA], 109247120 [IFNA], 109247123 [IFNA], 109261306 [IFNA], 109261307 [IFNA]) -> the complex of IFNAR1 + IFNAR2
* the complex of IFNAR1 + IFNAR2 -> STAT2
* the complex of IFNAR1 + IFNAR2 --- JAK1; TYK2
* STAT2 --- STAT1
* STAT1 --- STAT2
* IRF9 --- the complex of STAT1 + STAT2
* the complex of STAT1 + STAT2 => EIF2AK2; 109249666 [MX]/109249807 [MX]; ISG15
* JAG1 -> NOTCH1 group (NOTCH1, NOTCH2, NOTCH3, NOTCH4, 109261419 [NOTCH4])
* LFNG/MFNG/RFNG -| NOTCH1 group
* the complex of NFX1 + PSEN1 => NOTCH1 group (indirect effect)
* the complex of NOTCH1 group + RBPJ/RBPJL + MAML2/MAML1/109249530 [MAML] => HES7 group (HES7, HES6, HES4, HES5, 109262032 [HES5]); HEY2/HEYL/HEY1

Genes
* WNT2 (109248384): protein Wnt-2 [K00182]
* WNT2B (109272063): protein Wnt-2b [K00182]
* WNT3A (109259603): protein Wnt-3a [K00312]
* WNT3 (109259748): proto-oncogene Wnt-3 isoform X1 [K00312]
* WNT4 (109274277): protein Wnt-4 isoform X1 [K00408]
* WNT5B (109276247): protein Wnt-5b [K00444]
* WNT5A (109279118): protein Wnt-5a isoform X1 [K00444]
* WNT6 (109265051): protein Wnt-6 [K00445]
* WNT7A (109257500): protein Wnt-7a [K00572]
* WNT7B (109265719): protein Wnt-7b isoform X1 [K00572]
* WNT8A (109252095): protein Wnt-8a [K00714]
* WNT8B (109272682): protein Wnt-8b [K00714]
* PIK3CB (109259912): phosphatidylinositol 4,5-bisphosphate 3-kinase catalytic subunit beta isoform [K00922; EC 2.7.1.153]
* PIK3CD (109274075): phosphatidylinositol 4,5-bisphosphate 3-kinase catalytic subunit delta isoform isoform X1 [K00922; EC 2.7.1.153]
* PIK3CA (109275159): phosphatidylinositol 4,5-bisphosphate 3-kinase catalytic subunit alpha isoform [K00922; EC 2.7.1.153]
* WNT9A (109259601): protein Wnt-9a isoform X1 [K01064]
* WNT9B (109259736): protein Wnt-9b [K01064]
* PTEN (109255395): phosphatidylinositol 3,4,5-trisphosphate 3-phosphatase and dual-specificity protein phosphatase PTEN isoform X1 [K01110; EC 3.1.3.16, 3.1.3.48, 3.1.3.67]
* WNT10B (109249054): protein Wnt-10b [K01357]
* WNT10A (109265050): protein Wnt-10a [K01357]
* WNT11 (109267221): protein Wnt-11 [K01384]
* WNT16 (109268901): protein Wnt-16 [K01558]
* APC2 (109257701): adenomatous polyposis coli protein 2 [K02085]
* APC (109267599): adenomatous polyposis coli protein isoform X1 [K02085]
* CDK4 (109270390): cyclin-dependent kinase 4 isoform X1 [K02089; EC 2.7.11.22]
* CDK6 (109263689): cyclin-dependent kinase 6 [K02091; EC 2.7.11.22]
* CTNNB1 (109248805): catenin beta-1 [K02105]
* ATP6V1H (109258436): V-type proton ATPase subunit H isoform X1 [K02144]
* ATP6V1A (109266406): V-type proton ATPase catalytic subunit A [K02145; EC 7.1.2.2]
* ATP6V0D2 (109269441): V-type proton ATPase subunit d 2 [K02146]
* ATP6V0D1 (109270766): V-type proton ATPase subunit d 1 [K02146]
* ATP6V1B1 (109262535): V-type proton ATPase subunit B, kidney isoform [K02147]
* ATP6V1B2 (109277376): V-type proton ATPase subunit B, brain isoform [K02147]
* ATP6V1C2 (109268600): V-type proton ATPase subunit C 2 isoform X1 [K02148]
* ATP6V1C1 (109277970): V-type proton ATPase subunit C 1 isoform X1 [K02148]
* ATP6V1D (109268295): V-type proton ATPase subunit D [K02149]
* ATP6V1E1 (109276273): V-type proton ATPase subunit E 1 [K02150]
* ATP6V1E2 (109279220): V-type proton ATPase subunit E 2 [K02150]
* ATP6V1F (109268962): V-type proton ATPase subunit F [K02151]
* ATP6V1G3 (109255797): V-type proton ATPase subunit G 3 [K02152]
* ATP6V1G2 (109260534): V-type proton ATPase subunit G 2 isoform X1 [K02152]
* ATP6V1G1 (109269921): V-type proton ATPase subunit G 1 [K02152]
* ATP6V0E1 (109267514): V-type proton ATPase subunit e 1 [K02153]
* ATP6V0E2 (109269244): V-type proton ATPase subunit e 2 [K02153]
* TCIRG1 (109246996): LOW QUALITY PROTEIN: V-type proton ATPase 116 kDa subunit a [K02154]
* ATP6V0A1 (109258538): V-type proton ATPase 116 kDa subunit a isoform X1 [K02154]
* ATP6V0A4 (109269076): V-type proton ATPase 116 kDa subunit a [K02154]
* ATP6V0A2 (109277749): V-type proton ATPase 116 kDa subunit a isoform X1 [K02154]
* ATP6V0C (109278173): V-type proton ATPase 16 kDa proteolipid subunit isoform X1 [K02155]
* AXIN1 (109259643): axin-1 isoform X1 [K02157]
* BAD (109246663): bcl2-associated agonist of cell death [K02158]
* BAX (109253092): apoptosis regulator BAX [K02159]
* 109253093: apoptosis regulator BAX [K02159]
* 109253096: apoptosis regulator BAX [K02159]
* CASP3 (109251018): caspase-3 isoform X1 [K02187; EC 3.4.22.56]
* CDK2 (109270309): cyclin-dependent kinase 2 isoform X1 [K02206; EC 2.7.11.22]
* FZD2 (109258237): frizzled-2 [K02235]
* FZD3 (109262362): frizzled-3 isoform X1 [K02329]
* DVL2 (109245979): segment polarity protein dishevelled homolog DVL-2 isoform X1 [K02353]
* DVL1 (109273921): segment polarity protein dishevelled homolog DVL-1 isoform X1 [K02353]
* DVL3 (109275214): segment polarity protein dishevelled homolog DVL-3 isoform X1 [K02353]
* FZD4 (109267311): frizzled-4 isoform X1 [K02354]
* FADD (109246999): FAS-associated death domain protein [K02373]
* FZD5 (109265155): frizzled-5 [K02375]
* 109276176: frizzled-8-like [K02375]
* FZD8 (109276288): frizzled-8 [K02375]
* FZD6 (109277964): frizzled-6 [K02376]
* FZD7 (109259199): frizzled-7 [K02432]
* FZD1 (109263669): frizzled-1 [K02432]
* NFKB1 (109247385): nuclear factor NF-kappa-B p105 subunit isoform X1 [K02580]
* NOTCH1 (109258770): Notch 1 [K02599]
* TCF7 (109250863): transcription factor 7 isoform X1 [K02620]
* PIK3R2 (109247606): phosphatidylinositol 3-kinase regulatory subunit beta [K02649]
* PIK3R3 (109266953): phosphatidylinositol 3-kinase regulatory subunit gamma [K02649]
* PIK3R1 (109275060): phosphatidylinositol 3-kinase regulatory subunit alpha isoform X1 [K02649]
* HRAS (109259759): GTPase HRas [K02833]
* FZD9 (109250592): frizzled-9 [K02842]
* FZD10 (109257591): frizzled-10 [K02842]
* PSMC1 (109274447): 26S proteasome regulatory subunit T2 [K03062]
* GSK3B (109266441): glycogen synthase kinase-3 beta isoform X1 [K03083; EC 2.7.11.26]
* SOS1 (109265500): son of sevenless homolog 1 isoform X1 [K03099]
* SOS2 (109268505): son of sevenless homolog 2 isoform X1 [K03099]
* TBP (109245458): transcription initiation factor TFIID TATA-box-binding protein [K03120]
* TBPL1 (109249905): transcription initiation factor TFIID TATA-box-binding protein [K03120]
* TBPL2 (109268204): transcription initiation factor TFIID TATA-box-binding protein [K03120]
* TNF (109260532): tumor necrosis factor [K03156]
* TNFRSF1A (109276143): tumor necrosis factor receptor superfamily member 1A [K03158]
* TRADD (109270786): tumor necrosis factor receptor type 1-associated DEATH domain protein isoform X1 [K03171]
* TRAF3 (109274594): TNF receptor-associated factor 3 [K03174]
* WNT1 (109249055): proto-oncogene Wnt-1 [K03209]
* PPP2R1A (109252915): serine/threonine-protein phosphatase 2A 65 kDa regulatory subunit A alpha isoform [K03456]
* PPP2R1B (109278670): serine/threonine-protein phosphatase 2A 65 kDa regulatory subunit A beta isoform isoform X1 [K03456]
* ATP6V0B (109254798): V-type proton ATPase 21 kDa proteolipid subunit isoform X1 [K03661]
* ATP6AP1 (109261151): V-type proton ATPase subunit S1 isoform X1 [K03662]
* VWF (109276146): von Willebrand factor [K03900]
* PARD3 (109276301): partitioning defective 3 homolog isoform X1 [K04237]
* PTGER4 (109275838): prostaglandin E receptor 4 [K04261]
* PRKACB (109246175): cAMP-dependent protein kinase catalytic subunit beta isoform X1 [K04345; EC 2.7.11.11]
* PRKACA (109253991): cAMP-dependent protein kinase catalytic subunit alpha isoform X1 [K04345; EC 2.7.11.11]
* PPP2R2B (109246311): serine/threonine-protein phosphatase 2A 55 kDa regulatory subunit B beta isoform isoform X1 [K04354]
* PPP2R2D (109256720): serine/threonine-protein phosphatase 2A 55 kDa regulatory subunit B delta isoform isoform X1 [K04354]
* PPP2R2C (109269702): protein phosphatase 2, regulatory subunit B, gamma isoform X1 [K04354]
* PPP2R2A (109277309): serine/threonine-protein phosphatase 2A 55 kDa regulatory subunit B alpha isoform isoform X1 [K04354]
* EGF (109248153): pro-epidermal growth factor isoform X1 [K04357]
* EGFR (109267979): epidermal growth factor receptor isoform X1 [K04361; EC 2.7.10.1]
* GRB2 (109276940): growth factor receptor-bound protein 2 [K04364]
* RAF1 (109257492): RAF proto-oncogene serine/threonine-protein kinase isoform X1 [K04366; EC 2.7.11.1]
* MAP2K1 (109262816): dual specificity mitogen-activated protein kinase kinase 1 isoform X1 [K04368; EC 2.7.12.2]
* MAP2K2 (109255967): dual specificity mitogen-activated protein kinase kinase 2 isoform X1 [K04369; EC 2.7.12.2]
* MAPK1 (109259699): mitogen-activated protein kinase 1 [K04371; EC 2.7.11.24]
* MAPK3 (109261343): mitogen-activated protein kinase 3 [K04371; EC 2.7.11.24]
* PPP2CA (109250803): serine/threonine-protein phosphatase 2A catalytic subunit alpha isoform [K04382; EC 3.1.3.16]
* PPP2CB (109277271): serine/threonine-protein phosphatase 2A catalytic subunit beta isoform [K04382; EC 3.1.3.16]
* AXIN2 (109277160): axin-2 [K04385]
* FASLG (109252525): tumor necrosis factor ligand superfamily member 6 [K04389]
* FAS (109255367): tumor necrosis factor receptor superfamily member 6 [K04390]
* CDC42 (109274276): cell division control protein 42 homolog [K04393]
* CASP8 (109260762): caspase-8 isoform X1 [K04398; EC 3.4.22.61]
* TP53 (109245932): cellular tumor antigen p53 [K04451]
* AKT3 (109251379): RAC-gamma serine/threonine-protein kinase isoform X1 [K04456; EC 2.7.11.1]
* AKT2 (109256570): RAC-beta serine/threonine-protein kinase [K04456; EC 2.7.11.1]
* AKT1 (109257810): RAC-alpha serine/threonine-protein kinase isoform X1 [K04456; EC 2.7.11.1]
* CHUK (109272766): inhibitor of nuclear factor kappa-B kinase subunit alpha isoform X1 [K04467; EC 2.7.11.10]
* TCF7L1 (109263707): transcription factor 7-like 1 isoform X1 [K04490]
* TCF7L2 (109272915): transcription factor 7-like 2 isoform X1 [K04491]
* EP300 (109265617): histone acetyltransferase p300 [K04498; EC 2.3.1.48]
* CREBBP (109278438): LOW QUALITY PROTEIN: CREB-binding protein [K04498; EC 2.3.1.48]
* CCND1 (109246902): G1/S-specific cyclin-D1 [K04503]
* PSEN1 (109253789): presenilin-1 isoform X1 [K04505; EC 3.4.23.-]
* 109253465: guanine nucleotide-binding protein G(s) subunit alpha [K04632]
* 109253466: guanine nucleotide-binding protein G(s) subunit alpha [K04632]
* THBS2 (109245441): thrombospondin-2 isoform X1 [K04659]
* COMP (109247641): cartilage oligomeric matrix protein [K04659]
* THBS3 (109256247): thrombospondin-3 isoform X1 [K04659]
* THBS4 (109274929): thrombospondin-4 [K04659]
* RBL1 (109272478): retinoblastoma-like protein 1 isoform X1 [K04681]
* RPS6KB2 (109246850): ribosomal protein S6 kinase beta-2 isoform X1 [K04688; EC 2.7.11.1]
* RPS6KB1 (109256121): ribosomal protein S6 kinase beta-1 isoform X1 [K04688; EC 2.7.11.1]
* IRF9 (109254992): interferon regulatory factor 9 isoform X1 [K04693]
* ATM (109278700): serine-protein kinase ATM isoform X1 [K04728; EC 2.7.11.1]
* RELA (109246747): transcription factor p65 isoform X1 [K04735]
* PDGFRB (109275948): platelet-derived growth factor receptor beta [K05089; EC 2.7.10.1]
* IFNAR1 (109249714): interferon alpha/beta receptor 1 [K05130]
* IFNAR2 (109249711): interferon alpha/beta receptor 2 isoform X1 [K05131]
* TLR3 (109250994): toll-like receptor 3 [K05401]
* TBK1 (109270431): serine/threonine-protein kinase TBK1 isoform X1 [K05410; EC 2.7.11.10]
* IRF3 (109253050): interferon regulatory factor 3 isoform X1 [K05411]
* 109247112: interferon alpha [K05414]
* 109247120: interferon alpha [K05414]
* 109247123: interferon alpha [K05414]
* 109261306: interferon alpha [K05414]
* 109261307: interferon alpha [K05414]
* IFNB1 (109247124): interferon beta [K05415]
* VEGFA (109271390): vascular endothelial growth factor A [K05448]
* MAGI1 (109279049): membrane-associated guanylate kinase, WW and PDZ domain-containing protein 1 isoform X1 [K05631]
* LAMC1 (109253964): laminin subunit gamma-1 isoform X1 [K05635]
* LAMB1 (109268056): laminin subunit beta-1 [K05636]
* LAMA1 (109248611): laminin subunit alpha-1 isoform X1 [K05637]
* LAMA2 (109260619): laminin subunit alpha-2 [K05637]
* FN1 (109265107): fibronectin isoform X1 [K05717]
* ITGB1 (109276308): integrin beta-1 isoform X1 [K05719]
* PTK2 (109273067): focal adhesion kinase 1 isoform X1 [K05725; EC 2.7.10.2]
* PXN (109277539): paxillin isoform X1 [K05760]
* TICAM1 (109255994): TIR domain-containing adapter molecule 1 [K05842]
* CREB1 (109265159): cyclic AMP-responsive element-binding protein 1 isoform X1 [K05870]
* LFNG (109251132): beta-1,3-N-acetylglucosaminyltransferase lunatic fringe isoform X1 [K05948; EC 2.4.1.222]
* MFNG (109265536): beta-1,3-N-acetylglucosaminyltransferase manic fringe isoform X1 [K05948; EC 2.4.1.222]
* RFNG (109276754): LOW QUALITY PROTEIN: beta-1,3-N-acetylglucosaminyltransferase radical fringe [K05948; EC 2.4.1.222]
* JAG1 (109274705): jagged-1 [K06052]
* RBPJ (109269571): recombining binding protein suppressor of hairless [K06053]
* RBPJL (109272381): recombining binding protein suppressor of hairless [K06053]
* 109262032: hairy and enhancer of split 5 [K06055]
* HES5 (109273857): hairy and enhancer of split 5 [K06055]
* 109249530: mastermind [K06061]
* MAML2 (109267379): mastermind [K06061]
* MAML1 (109279002): mastermind [K06061]
* HDAC1 (109255290): histone deacetylase 1 isoform X1 [K06067; EC 3.5.1.98]
* HDAC2 (109263573): histone deacetylase 2 isoform X1 [K06067; EC 3.5.1.98]
* PRKCI (109262118): protein kinase C iota type isoform X1 [K06069; EC 2.7.11.13]
* 109255850: protein crumbs homolog 3-like [K06090]
* PALS1 (109268291): MAGUK p55 subfamily member 5 [K06091]
* PATJ (109266762): InaD-like protein [K06092]
* PARD6G (109251732): partitioning defective 6 homolog gamma [K06093]
* PARD6A (109270759): partitioning defective 6 homolog alpha isoform X1 [K06093]
* PARD6B (109272278): partitioning defective 6 homolog beta [K06093]
* LLGL1 (109245779): LOW QUALITY PROTEIN: lethal(2) giant larvae protein homolog 1 [K06094]
* LLGL2 (109276934): lethal(2) giant larvae protein homolog 2 isoform X1 [K06094]
* COL1A1 (109247299): collagen alpha-1(I) chain isoform X1 [K06236]
* COL1A2 (109263702): collagen alpha-2(I) chain isoform X1 [K06236]
* COL4A6 (109253654): collagen alpha-6(IV) chain isoform X1 [K06237]
* COL4A5 (109253658): collagen alpha-5(IV) chain isoform X1 [K06237]
* COL4A1 (109263959): collagen alpha-1(IV) chain [K06237]
* COL4A2 (109264069): collagen alpha-2(IV) chain isoform X1 [K06237]
* COL4A4 (109264961): collagen alpha-4(IV) chain isoform X1 [K06237]
* COL4A3 (109264962): collagen alpha-3(IV) chain isoform X1 [K06237]
* COL6A2 (109258089): collagen alpha-2(VI) chain isoform X1 [K06238]
* COL6A1 (109258106): collagen alpha-1(VI) chain [K06238]
* 109258923: collagen alpha-4(VI) chain-like isoform X1 [K06238]
* COL6A5 (109258949): collagen alpha-5(VI) chain isoform X1 [K06238]
* COL6A6 (109258972): collagen alpha-6(VI) chain [K06238]
* COL6A3 (109264846): collagen alpha-3(VI) chain isoform X1 [K06238]
* LAMA5 (109253358): laminin subunit alpha-5 [K06240]
* LAMA3 (109276486): laminin subunit alpha-3 isoform X1 [K06240]
* LAMA4 (109263563): LOW QUALITY PROTEIN: laminin subunit alpha-4 [K06241]
* LAMB2 (109247785): laminin subunit beta-2 [K06243]
* LAMB3 (109255133): laminin subunit beta-3 [K06244]
* LAMB4 (109268053): laminin subunit beta-4 [K06245]
* LAMC2 (109253935): laminin subunit gamma-2 [K06246]
* LAMC3 (109249948): laminin subunit gamma-3 [K06247]
* CHAD (109247288): chondroadherin [K06248]
* RELN (109268114): reelin isoform X1 [K06249; EC 3.4.21.-]
* 109261967: osteopontin [K06250]
* SPP1 (109276169): osteopontin isoform X1 [K06250]
* VTN (109251863): vitronectin [K06251]
* TNN (109252955): tenascin-N isoform X1 [K06252]
* TNR (109253015): tenascin-R [K06252]
* TNXB (109260500): tenascin-X isoform X1 [K06252]
* TNC (109269912): tenascin isoform X1 [K06252]
* IBSP (109276234): bone sialoprotein 2 [K06253]
* ITGA2B (109258195): integrin alpha-IIb [K06476]
* ITGA1 (109275894): integrin alpha-1 isoform X1 [K06480]
* ITGA2 (109275896): integrin alpha-2 [K06481]
* ITGA3 (109247309): integrin alpha-3 isoform X1 [K06482]
* ITGA4 (109273952): integrin alpha-4 isoform X1 [K06483]
* ITGA5 (109249251): integrin alpha-5 [K06484]
* ITGA6 (109273006): integrin alpha-6 isoform X1 [K06485]
* ITGAV (109274234): integrin alpha-V [K06487]
* ITGB4 (109276923): integrin beta-4 isoform X1 [K06525]
* ITGA7 (109270291): integrin alpha-7 isoform X1 [K06583]
* ITGA8 (109273690): integrin alpha-8 [K06584]
* ITGA9 (109248733): integrin alpha-9 [K06585]
* ITGA10 (109259168): integrin alpha-10 isoform X1 [K06586]
* ITGA11 (109262786): integrin alpha-11 isoform X1 [K06587]
* ITGB5 (109266512): integrin beta-5 isoform X1 [K06588]
* ITGB6 (109271789): integrin beta-6 isoform X1 [K06589]
* ITGB7 (109249190): integrin beta-7 [K06590]
* ITGB8 (109263803): integrin beta-8 [K06591]
* RB1 (109265951): retinoblastoma-associated protein isoform X1 [K06618]
* CDKN1B (109268629): cyclin-dependent kinase inhibitor 1B isoform X1 [K06624]
* CDKN1A (109271531): cyclin-dependent kinase inhibitor 1 [K06625]
* CCNE1 (109251568): G1/S-specific cyclin-E1 [K06626]
* CCNE2 (109269512): G1/S-specific cyclin-E2 isoform X1 [K06626]
* CCNA2 (109248839): cyclin-A2 [K06627]
* CCNA1 (109266040): cyclin-A1 isoform X1 [K06627]
* ATR (109260360): serine/threonine-protein kinase ATR [K06640; EC 2.7.11.1]
* MDM2 (109270482): E3 ubiquitin-protein ligase Mdm2 isoform X1 [K06643; EC 2.3.2.27]
* 109249533: MHC class I antigen [K06751]
* 109249536: MHC class I antigen [K06751]
* 109260547: MHC class I antigen [K06751]
* 109260633: MHC class I antigen [K06751]
* 109261321: MHC class I antigen [K06751]
* 109261353: MHC class I antigen [K06751]
* 109261485: MHC class I antigen [K06751]
* 109261493: MHC class I antigen [K06751]
* 109261573: MHC class I antigen [K06751]
* FOXO1 (109266009): forkhead box protein O1 [K07201]
* MTOR (109274103): serine/threonine-protein kinase mTOR [K07203; EC 2.7.11.1]
* EIF4EBP1 (109262313): eukaryotic translation initiation factor 4E-binding protein 1 isoform X1 [K07205]
* TSC1 (109249982): hamartin isoform X1 [K07206]
* TSC2 (109278145): tuberin isoform X1 [K07207]
* RHEB (109252395): GTP-binding protein Rheb isoform X1 [K07208]
* IKBKB (109262264): inhibitor of nuclear factor kappa-B kinase subunit beta isoform X1 [K07209; EC 2.7.11.10]
* IKBKG (109261148): NF-kappa-B essential modulator [K07210]
* 109261721: NF-kappa-B essential modulator-like [K07210]
* IKBKE (109257640): inhibitor of nuclear factor kappa-B kinase subunit epsilon isoform X1 [K07211; EC 2.7.11.10]
* KRAS (109268745): GTPase KRas isoform X1 [K07827]
* NRAS (109272105): GTPase NRas [K07828]
* COL9A1 (109248201): collagen alpha-1(IX) chain [K08131]
* COL9A3 (109253350): collagen alpha-3(IX) chain [K08131]
* COL9A2 (109254858): collagen alpha-2(IX) chain isoform X1 [K08131]
* CSNK1A1 (109275937): casein kinase I isoform X1 [K08957; EC 2.7.11.1]
* CREB5 (109263891): cyclic AMP-responsive element-binding protein 5 isoform X1 [K09047]
* CREB3L1 (109245089): cyclic AMP-responsive element-binding protein 3-like protein 1 [K09048]
* CREB3L3 (109255940): cyclic AMP-responsive element-binding protein 3-like protein 3 isoform X1 [K09048]
* CREB3L4 (109256215): cyclic AMP-responsive element-binding protein 3-like protein 4 isoform X1 [K09048]
* CREB3L2 (109269067): cyclic AMP-responsive element-binding protein 3-like protein 2 isoform X1 [K09048]
* CREB3 (109270166): cyclic AMP-responsive element-binding protein 3 [K09048]
* HES7 (109246084): hairy and enhancer of split 2/6/7 [K09087]
* HES6 (109264828): hairy and enhancer of split 2/6/7 [K09087]
* HES4 (109273900): hairy and enhancer of split 4 [K09089]
* HEY2 (109248504): hairy and enhancer of split related with YRPW motif [K09091]
* HEYL (109255460): hairy and enhancer of split related with YRPW motif [K09091]
* HEY1 (109269389): hairy and enhancer of split related with YRPW motif [K09091]
* IRF1 (109250891): interferon regulatory factor 1 [K09444]
* CCND2 (109276198): G1/S-specific cyclin-D2 [K10151]
* CCND3 (109271613): G1/S-specific cyclin-D3 isoform X1 [K10152]
* 109258531: tubulin gamma-1 chain [K10389]
* UBE3A (109258137): ubiquitin-protein ligase E3A isoform X1 [K10587; EC 2.3.2.26]
* UBR4 (109274213): E3 ubiquitin-protein ligase UBR4 isoform X1 [K10691; EC 2.3.2.27]
* TERT (109267865): telomerase reverse transcriptase [K11126; EC 2.7.7.49]
* JAK1 (109266731): tyrosine-protein kinase JAK1 [K11217; EC 2.7.10.2]
* TYK2 (109254113): non-receptor tyrosine-protein kinase TYK2 isoform X1 [K11219; EC 2.7.10.2]
* STAT1 (109274693): signal transducer and activator of transcription 1-alpha/beta [K11220]
* STAT2 (109270329): signal transducer and activator of transcription 2 isoform X1 [K11221]
* TADA3 (109254382): transcriptional adapter 3 [K11315]
* PPP2R3C (109253325): serine/threonine-protein phosphatase 2A regulatory subunit B'' subunit gamma isoform X1 [K11583]
* PPP2R3B (109256152): serine/threonine-protein phosphatase 2A regulatory subunit B'' subunit beta isoform X1 [K11583]
* PPP2R3A (109259570): serine/threonine-protein phosphatase 2A regulatory subunit B'' subunit alpha isoform X1 [K11583]
* PPP2R5B (109246690): serine/threonine-protein phosphatase 2A 56 kDa regulatory subunit beta isoform isoform X1 [K11584]
* PPP2R5A (109254718): serine/threonine-protein phosphatase 2A 56 kDa regulatory subunit alpha isoform isoform X1 [K11584]
* PPP2R5E (109268349): serine/threonine-protein phosphatase 2A 56 kDa regulatory subunit epsilon isoform isoform X1 [K11584]
* PPP2R5D (109271642): serine/threonine-protein phosphatase 2A 56 kDa regulatory subunit delta isoform [K11584]
* PPP2R5C (109274569): serine/threonine-protein phosphatase 2A 56 kDa regulatory subunit gamma isoform isoform X1 [K11584]
* CHD4 (109276126): chromodomain-helicase-DNA-binding protein 4 [K11643; EC 5.6.2.-]
* PTGS2 (109253602): prostaglandin G/H synthase 2 [K11987; EC 1.14.99.1]
* DLG2 (109267390): discs large protein 2 [K12075]
* DLG1 (109266561): disks large protein 1 [K12076]
* ISG15 (109273903): ubiquitin-like protein ISG15 [K12159]
* NFX1 (109252041): transcriptional repressor NF-X1 isoform X1 [K12236]
* NHERF1 (109276974): sodium/hydrogen exchange regulatory cofactor NHE-RF1 [K13365]
* BCAP31 (109259852): B-cell receptor-associated protein 31 [K14009]
* BAK1 (109271451): bcl-2 homologous antagonist/killer [K14021]
* 109249666: interferon-induced GTP-binding protein Mx [K14754]
* 109249807: interferon-induced GTP-binding protein Mx [K14754]
* SCRIB (109258305): protein scribble [K16175]
* EIF2AK2 (109265829): interferon-induced, double-stranded RNA-activated protein kinase isoform X1 [K16195; EC 2.7.11.1]
* RBL2 (109270926): retinoblastoma-like protein 2 isoform X1 [K16332]
* THBS1 (109263182): thrombospondin-1 [K16857]
* E2F1 (109272548): transcription factor E2F1 isoform X1 [K17454]
* PRKCZ (109273956): protein kinase C zeta type isoform X1 [K18952; EC 2.7.11.13]
* COL2A1 (109249029): collagen alpha-1(II) chain isoform X1 [K19719]
* NOTCH2 (109272166): Notch 2 [K20994]
* NOTCH3 (109247511): Notch 3 [K20995]
* NOTCH4 (109260560): Notch 4 [K20996]
* 109261419: Notch 4 [K20996]
* DLG3 (109254604): discs large protein 3 [K21098]
